Organism: Luteibaculum oceani. Proteins placed by automatic annotation (unreviewed entries).

Sub-pathway: L-isoleucine from 2-oxobutanoate
Step 4 of 4: branched-chain-amino-acid transaminase (EC 2.6.1.42). Genes: FRX97_10835 (A0A5C6UUF9)
  L-leucine + 2-oxoglutarate = 4-methyl-2-oxopentanoate + L-glutamate [RHEA:18321]
  L-valine + 2-oxoglutarate = 3-methyl-2-oxobutanoate + L-glutamate [RHEA:24813]
  L-isoleucine + 2-oxoglutarate = (S)-3-methyl-2-oxopentanoate + L-glutamate [RHEA:24801]

Pathway: L-isoleucine biosynthesis (amino-acid biosynthesis) in Luteibaculum oceani.
